Organism: Triticum aestivum
Source: MapMan bin assignment (PLAZA 5.0)

Genes assigned to this bin (3):
- LOC123190048 (protein CHROMATIN REMODELING 19)
- LOC123054158 (protein CHROMATIN REMODELING 19)
- LOC123046295 (protein CHROMATIN REMODELING 19)

MapMan bin: Chromatin organisation > nucleosome remodeling > ETL1 chromatin remodeling complex > ATPase component Etl1
Identifier: 12.4.6.1
Parent bin: Chromatin organisation > nucleosome remodeling > ETL1 chromatin remodeling complex
